EMBL GEMs Aliagarivorans marinus DSM 23064: Anaplerotic Reactions
Organism: Aliagarivorans marinus DSM 23064
7 reactions and 8 genes.
The model file names no subsystems; reactions are grouped by the subsystem or pathway that their identifiers have in BiGG, VMH, KEGG or MetaCyc, so a group may be only a fragment of its pathway.

reaction | equation | compartment | EC | gene rule | PMID
ICL: Isocitrate lyase | Isocitrate -> Glyoxylate + Succinate | cytosol | 4.1.3.1 | WP_026972685.1 | -
MALS: Malate synthase | Acetyl-CoA + Glyoxylate + H2O -> CoA + H+ + L-Malate | cytosol | 2.3.3.9 | WP_051333505.1 | -
ME1: Malic enzyme (NAD) | L-Malate + NAD+ -> CO2 + NADH + Pyruvate | cytosol | 1.1.1.39 | WP_026970736.1 or WP_026971041.1 | -
PPA: Inorganic diphosphatase | H2O + Diphosphate -> H+ + 2 Phosphate | cytosol | 3.6.1.1 | WP_026973139.1 or WP_026973484.1 | -
PPA2: Inorganic triphosphatase | H2O + Inorganic triphosphate -> H+ + Phosphate + Diphosphate | cytosol | 3.6.1.25 | WP_026973139.1 | -
PPC: Phosphoenolpyruvate carboxylase | CO2 + H2O + Phosphoenolpyruvate -> H+ + Oxaloacetate + Phosphate | cytosol | 4.1.1.31 | WP_026971868.1 | -
PPCK: Phosphoenolpyruvate carboxykinase | ATP + Oxaloacetate -> ADP + CO2 + Phosphoenolpyruvate | cytosol | 4.1.1.49 | WP_026970686.1 | -

Genes: WP_026972685.1, WP_051333505.1, WP_026970736.1, WP_026971041.1, WP_026973139.1, WP_026973484.1, WP_026971868.1, WP_026970686.1